# Polysaccharide Lyase family PL3

CAZy family.
Mechanism: b-elimination
3D Structure Status: parallel β-helix

Activities (name, then the residues and bonds around the reacting bond, then the reactant):
EC 4.2.2.2: pectate lyase aDGalpA 1,4 aDGalpA 1,4 aDGalpA 1,4 aDGalpA
Characterized enzymes:
pectin lyase (Ply;PlyAI4), EC 4.2.2.2 - Bacillus sp. I4; GenBank AFE82287.1; UniProt K7P631; subfamily 1
endo-pectate lyase (Pel-15), EC 4.2.2.2 - Bacillus sp. KSM-P15; GenBank BAA87892.1; UniProt Q9RHW0; PDB 1EE6; subfamily 1
pectate lyase C (PelC; YvpA; BSU34950), EC 4.2.2.2 - Bacillus subtilis subsp. subtilis str. 168; GenBank CAB15500.1; UniProt A0A6M4JPI7, O34310; subfamily 1
pectate lyase (PecB; CbPL3; Athe_1854; Cbes_1854; Cbes1854), EC 4.2.2.2 - Caldicellulosiruptor bescii DSM 6725; GenBank ACM60942.1; UniProt B9MKT4; PDB 3T9G, 4EW9, 4YZ0, 4YZA, 4YZQ, 4YZX, 4Z03, 4Z05, 4Z06; subfamily 1
pectate lyase I (PelI;Dda3937_00058), EC 4.2.2.2 - Dickeya dadantii 3937; GenBank ADM99410.1; UniProt E0SM75, O50325; PDB 3B4N, 3B8Y, 3B90; subfamily 5
pectate lyase (PelA; pamy_2972; EC604_03895), EC 4.2.2.2 - Paenibacillus amylolyticus 27C64; GenBank ADB78774.1; UniProt A0A5M9WN34, D3JTC1; subfamily 1
pectate lyase A (PelA), EC 4.2.2.2 - Paenibacillus barcinonensis BP-23; GenBank CAB40884.1; UniProt Q9X6Z2; subfamily 1
pectate lyase PelB, EC 4.2.2.2 - Pectobacterium carotovorum SCC3193; GenBank CAA55814.1; UniProt Q47471; subfamily 5
pectate lyase (Pel3; Pel-3), EC 4.2.2.2 - Pectobacterium carotovorum SUBSP. CAROTOVORA 71; GenBank AAA57140.1; UniProt Q47465; PDB 4U49, 4U4B; subfamily 5
endo-pectate lyase I (PelA;PL I), EC 4.2.2.2 - Streptomyces thermocarboxydus B-1; GenBank BAH85845.1; UniProt C6L867; subfamily 4
pectate lyase (AN3337.2), EC 4.2.2.2 - Aspergillus nidulans FGSC A4; GenBank EAA63305.1; UniProt C8VHV4, Q5B7Z3; subfamily 2
pectate lyase (AN8453.2), EC 4.2.2.2 - Aspergillus nidulans FGSC A4; GenBank EAA67075.1; UniProt C8VEG5, Q5ATC7; subfamily 2
pectate lyase 1 (Pel1;BxPel1;Bx-Pel-1), EC 4.2.2.2 - Bursaphelenchus xylophilus; GenBank BAE48369.1; UniProt Q33CQ4; subfamily 2
pectate lyase 3 (Pel3;BxPel3;Bx-PEL3), EC 4.2.2.2 - Bursaphelenchus xylophilus; GenBank AGI04333.1; UniProt M4VRF2; subfamily 2
pectate lyase (PecCl1), EC 4.2.2.2 - Colletotrichum lindemuthianum 89A(2)2-3; GenBank AFR36913.1; UniProt J9R912; subfamily 2
pectate lyase (Pl1), EC 4.2.2.2 - Fusarium oxysporum f. sp. lycopersici 42-87; GenBank AAC64368.1; UniProt O93877; subfamily 2
pectate lyase (Mg-PEL1), EC 4.2.2.2 - Meloidogyne graminicola; GenBank AID59201.1; UniProt A0A0H3U5M6; subfamily 2
pectate lyase 1 (Pel1; Pel-1; Mj-PEL-1), EC 4.2.2.2 - Meloidogyne javanica; GenBank AAL66022.1; UniProt Q8WR49; subfamily 2
pectate lyase A (PelA), EC 4.2.2.2 - Nectria haematococca mpVI; GenBank AAA33338.1; UniProt Q04701; subfamily 2
pectate lyase B (PelB), EC 4.2.2.2 - Nectria haematococca mpVI; GenBank AAA87383.1; UniProt Q00851; subfamily 2
pectate lyase C (PelC), EC 4.2.2.2 - Nectria haematococca mpVI; GenBank AAA87382.1; UniProt Q00843; subfamily 2
pectate lyase D (PelD), EC 4.2.2.2 - Nectria haematococca mpVI; GenBank AAC49420.1; UniProt Q00845; subfamily 2
pectate lyase (VdPel1; VDAG_06155), EC 4.2.2.2 - Verticillium dahliae VdLs.17; GenBank EGY15301.1; UniProt G2X8L4; subfamily 2